Protoporphyrin-IX biosynthesis in Candidatus Nitrosacidicoccus tergens

Class: Porphyrin-containing compound metabolism. Proteins placed by automatic annotation (unreviewed entries).

Sub-pathway: 5-aminolevulinate from L-glutamyl-tRNA(Glu)
Step 1 of 2: glutamyl-tRNA reductase (EC 1.2.1.70). Genes: hemA (NSCAC_1747, A0A7G1QC09)
  (S)-4-amino-5-oxopentanoate + tRNA(Glu) + NADP(+) = L-glutamyl-tRNA(Glu) + NADPH + H(+) [RHEA:12344]
Step 2 of 2: glutamate-1-semialdehyde 2,1-aminomutase (EC 5.4.3.8). Genes: hemL (NSCAC_1655, A0A7G1QBR4)
  (S)-4-amino-5-oxopentanoate = 5-aminolevulinate [RHEA:14265]

Sub-pathway: coproporphyrinogen-III from 5-aminolevulinate
Step 1 of 4: porphobilinogen synthase (EC 4.2.1.24). Genes: hemB (NSCAC_0225, A0A7G1Q7T1)
  2 5-aminolevulinate = porphobilinogen + 2 H2O + H(+) [RHEA:24064]
Step 2 of 4: hydroxymethylbilane synthase (EC 2.5.1.61). Genes: hemC (NSCAC_1755, A0A7G1QCW1)
  4 porphobilinogen + H2O = hydroxymethylbilane + 4 NH4(+) [RHEA:13185]
Step 3 of 4: uroporphyrinogen-III synthase (EC 4.2.1.75). Genes: NSCAC_1754 (A0A7G1QCA8)
  hydroxymethylbilane = uroporphyrinogen III + H2O [RHEA:18965]
Step 4 of 4: uroporphyrinogen decarboxylase (EC 4.1.1.37). Genes: hemE (NSCAC_1593, A0A7G1QCB9)
  uroporphyrinogen III + 4 H(+) = coproporphyrinogen III + 4 CO2 [RHEA:19865]

Sub-pathway: protoporphyrinogen-IX from coproporphyrinogen-III (O2 route)
Step 1 of 1: coproporphyrinogen oxidase (EC 1.3.3.3). Genes: hemF (NSCAC_0199, A0A7G1Q7Q6)
  coproporphyrinogen III + O2 + 2 H(+) = protoporphyrinogen IX + 2 CO2 + 2 H2O [RHEA:18257]

Sub-pathway: protoporphyrin-IX from protoporphyrinogen-IX
Step 1 of 1. Genes: NSCAC_0162 (A0A7G1Q814)
  protoporphyrinogen IX + 3 A = protoporphyrin IX + 3 AH2 [RHEA:62000]
